One subsystem of EMBL GEMs Kosmotoga arenicorallina S304, a genome-scale metabolic model of Kosmotoga arenicorallina S304: 18 reactions and 14 genes.
The model file names no subsystems; reactions are grouped by the subsystem or pathway that their identifiers have in BiGG, VMH, KEGG or MetaCyc, so a group may be only a fragment of its pathway.

1. Adenosylmethionine decarboxylase, EC 4.1.1.50
   S-Adenosyl-L-methionine + H+ => S-Adenosylmethioninamine + CO2  (cytosol)
   Genes: WP_068347751.1

2. Spermidine synthase, EC 2.5.1.16
   S-Adenosylmethioninamine + Putrescine => 5-Methylthioadenosine + H+ + Spermidine  (cytosol)
   Genes: WP_068347753.1

3. Methylthioadenosine nucleosidase, EC 3.2.2.9
   5-Methylthioadenosine + H2O => 5-Methylthio-D-ribose + Adenine  (cytosol)
   Genes: WP_068345198.1

4. 5-methylthioribose kinase, EC 2.7.1.100
   5-Methylthio-D-ribose + ATP => ADP + H+ + 5-Methylthio-5-deoxy-D-ribose 1-phosphate  (cytosol)

5. 5-methylthioribose-1-phosphate isomerase, EC 5.3.1.23
   5-Methylthio-5-deoxy-D-ribose 1-phosphate <=> 5-Methylthio-5-deoxy-D-ribulose 1-phosphate  (cytosol)
   Genes: WP_068346645.1

6. 5-Methylthio-5-deoxy-D-ribulose 1-phosphate dehydratase, EC 4.2.1.109
   5-Methylthio-5-deoxy-D-ribulose 1-phosphate => H2O + 2,3-diketo-5-methylthio-1-phosphopentane  (cytosol)

7. 2,3-diketo-5-methylthio-1-phosphopentane degradation reaction
   H2O + O2 + 2,3-diketo-5-methylthio-1-phosphopentane => Formate + 2 H+ + Phosphate + 2-keto-4-methylthiobutyrate  (cytosol)

8. 2-keto-4-methylthiobutyrate transamination, EC 2.6.1.5, 2.6.1.57
   L-Glutamate + 2-keto-4-methylthiobutyrate => 2-Oxoglutarate + L-Methionine  (cytosol)
   Genes: WP_068348248.1

9. Ornithine carbamoyltransferase, EC 2.1.3.3
   Carbamoyl phosphate + Ornithine <=> L-Citrulline + H+ + Phosphate  (cytosol)
   Genes: WP_068346419.1 or WP_068348510.1

10. Argininosuccinate synthase, EC 6.3.4.5
   L-Aspartate + ATP + L-Citrulline => AMP + N(omega)-(L-Arginino)succinate + H+ + Diphosphate  (cytosol)

11. Argininosuccinate lyase, EC 4.3.2.1
   N(omega)-(L-Arginino)succinate <=> L-Arginine + Fumarate  (cytosol)
   Genes: WP_068346016.1

12. Ornithine Decarboxylase, EC 4.1.1.17
   H+ + Ornithine => CO2 + Putrescine  (cytosol)
   Genes: WP_068346258.1

13. N-acetylglutamate synthase, EC 2.3.1.1
   Acetyl-CoA + L-Glutamate => N-Acetyl-L-glutamate + CoA + H+  (cytosol)
   Genes: WP_068346284.1

14. L-glutamate 5-semialdehyde dehydratase (spontaneous)
   L-Glutamate 5-semialdehyde => 1-Pyrroline-5-carboxylate + H+ + H2O  (cytosol)
   Genes: none (spontaneous)

15. 1-pyrroline-5-carboxylate dehydrogenase, EC 1.5.1.12
   1-Pyrroline-5-carboxylate + 2 H2O + NAD+ => L-Glutamate + H+ + NADH  (cytosol)
   Genes: WP_068348872.1

16. Glutamate 5-kinase, EC 2.7.2.11
   ATP + L-Glutamate => ADP + L-Glutamate 5-phosphate  (cytosol)
   Genes: WP_068345858.1

17. Glutamate-5-semialdehyde dehydrogenase, EC 1.2.1.41
   L-Glutamate 5-phosphate + H+ + NADPH => L-Glutamate 5-semialdehyde + NADP+ + Phosphate  (cytosol)
   Genes: WP_068345857.1

18. Pyrroline-5-carboxylate reductase, EC 1.5.1.2
   1-Pyrroline-5-carboxylate + 2 H+ + NADPH => NADP+ + L-Proline  (cytosol)
   Genes: WP_068345130.1

Genes: WP_068346284.1, WP_068347751.1, WP_068346016.1, WP_068345857.1, WP_068345858.1, WP_068345198.1, WP_068346645.1, WP_068346419.1, WP_068348510.1, WP_068346258.1, WP_068348872.1, WP_068345130.1, WP_068347753.1, WP_068348248.1

Subsystem: Arginine and proline metabolism